Organism: Maribacter hydrothermalis. Proteins placed by automatic annotation (unreviewed entries).

Sub-pathway: CMP-3-deoxy-D-manno-octulosonate from 3-deoxy-D-manno-octulosonate and CTP
Step 1 of 1: 3-deoxy-manno-octulosonate cytidylyltransferase (EC 2.7.7.38). Genes: kdsB (A9200_16855, A0A1B7ZBQ2)
  3-deoxy-alpha-D-manno-oct-2-ulosonate + CTP = CMP-3-deoxy-beta-D-manno-octulosonate + diphosphate [RHEA:23448]

Pathway: CMP-3-deoxy-D-manno-octulosonate biosynthesis (nucleotide-sugar biosynthesis) in Maribacter hydrothermalis.
